EMBL GEMs bacterium endosymbiont of Mortierella elongata FMR23 6: Cofactor and Prosthetic Group Biosynthesis
Organism: bacterium endosymbiont of Mortierella elongata FMR23 6
107 reactions and 82 genes.
The model file names no subsystems; reactions are grouped by the subsystem or pathway that their identifiers have in BiGG, VMH, KEGG or MetaCyc, so a group may be only a fragment of its pathway.

reaction | equation | compartment | EC | gene rule | PMID
ADCS: 4-amino-4-deoxychorismate synthase | Chorismate + L-Glutamine => 4-amino-4-deoxychorismate + L-Glutamate | cytosol | 2.6.1.85 | WP_045363718.1 | -
ADCL: 4-aminobenzoate synthase | 4-amino-4-deoxychorismate => 4-Aminobenzoate + H+ + Pyruvate | cytosol | 4.1.3.38 | WP_045363718.1 or WP_052393697.1 | -
DHPS2: Dihydropteroate synthase | 4-Aminobenzoate + 6-hydroxymethyl-dihydropterin pyrophosphate => Dihydropteroate + Diphosphate | cytosol | 2.5.1.15 | WP_045364433.1 | -
DHFS: Dihydrofolate synthase | ATP + Dihydropteroate + L-Glutamate => ADP + 7,8-Dihydrofolate + H+ + Phosphate | cytosol | 6.3.2.17 | WP_045364848.1 | -
DHFR: Dihydrofolate reductase | 7,8-Dihydrofolate + H+ + NADPH <=> NADP+ + 5,6,7,8-Tetrahydrofolate | cytosol | 1.5.1.3 | WP_045362704.1 | -
DXPS: 1-deoxy-D-xylulose 5-phosphate synthase | Glyceraldehyde 3-phosphate + H+ + Pyruvate => CO2 + 1-deoxy-D-xylulose 5-phosphate | cytosol | 2.2.1.7 | WP_045362426.1 | -
DXPRIi: 1-deoxy-D-xylulose reductoisomerase | 1-deoxy-D-xylulose 5-phosphate + H+ + NADPH => 2-C-methyl-D-erythritol 4-phosphate + NADP+ | cytosol | 1.1.1.267 | WP_045362687.1 | -
MEPCT: 2-C-methyl-D-erythritol 4-phosphate cytidylyltransferase | 2-C-methyl-D-erythritol 4-phosphate + CTP + H+ => 4-(cytidine 5'-diphospho)-2-C-methyl-D-erythritol + Diphosphate | cytosol | 2.7.7.60 | WP_045362602.1 | -
CDPMEK: 4-(cytidine 5'-diphospho)-2-C-methyl-D-erythritol kinase | 4-(cytidine 5'-diphospho)-2-C-methyl-D-erythritol + ATP => 2-phospho-4-(cytidine 5'-diphospho)-2-C-methyl-D-erythritol + ADP + H+ | cytosol | 2.7.1.148 | WP_045362895.1 | -
MECDPS: 2-C-methyl-D-erythritol 2,4-cyclodiphosphate synthase | 2-phospho-4-(cytidine 5'-diphospho)-2-C-methyl-D-erythritol => 2-C-methyl-D-erythritol 2,4-cyclodiphosphate + CMP | cytosol | 4.6.1.12 | WP_026920745.1 | -
MECDPDH2: 2C-methyl-D-erythritol 2,4 cyclodiphosphate dehydratase | 2-C-methyl-D-erythritol 2,4-cyclodiphosphate + NADH => 1-hydroxy-2-methyl-2-(E)-butenyl 4-diphosphate + H2O + NAD+ | cytosol | - | WP_026920882.1 | -
DMPPS: 1-hydroxy-2-methyl-2-(E)-butenyl 4-diphosphate reductase (dmpp) | H+ + 1-hydroxy-2-methyl-2-(E)-butenyl 4-diphosphate + NADH => Dimethylallyl diphosphate + H2O + NAD+ | cytosol | 1.17.1.2 | WP_026921289.1 or WP_045364383.1 | -
DMATT: Dimethylallyltranstransferase | Dimethylallyl diphosphate + Isopentenyl diphosphate => Geranyl diphosphate + Diphosphate | cytosol | 2.5.1.1 | WP_045362429.1 | -
GRTT: Geranyltranstransferase | Geranyl diphosphate + Isopentenyl diphosphate => Farnesyl diphosphate + Diphosphate | cytosol | 2.5.1.10 | WP_045362429.1 | -
HEMEOS: Heme O synthase | Farnesyl diphosphate + H2O + Protoheme => Heme O + Diphosphate | cytosol | 2.5.1.- | WP_045364322.1 | -
OCTDPS: Octaprenyl pyrophosphate synthase | Farnesyl diphosphate + 5 Isopentenyl diphosphate => All-trans-Octaprenyl diphosphate + 5 Diphosphate | cytosol | 2.5.1.90 | WP_081953520.1 | -
DHNAOT: 1,4-dihydroxy-2-naphthoate octaprenyltransferase | 1,4-Dihydroxy-2-naphthoate + All-trans-Octaprenyl diphosphate => 2-Demethylmenaquinone 8 + CO2 + H+ + Diphosphate | cytosol | - | - | -
AMMQT8_2: S-adenosylmethione:2-demethylmenaquinone methyltransferase | 2-Demethylmenaquinone 8 + S-Adenosyl-L-methionine => S-Adenosyl-L-homocysteine + H+ + Menaquinone 8 | cytosol | - | WP_045362810.1 | -
ASPO4: L-aspartate oxidase | L-Aspartate + Menaquinone 8 => H+ + Iminoaspartate + Menaquinol 8 | cytosol | - | WP_045364373.1 | -
QULNS: Quinolinate synthase | Dihydroxyacetone phosphate + Iminoaspartate => 2 H2O + Phosphate + Quinolinate | cytosol | 2.5.1.72 | WP_034956960.1 | -
NNDPR: Nicotinate-nucleotide diphosphorylase (carboxylating) | 2 H+ + 5-Phospho-alpha-D-ribose 1-diphosphate + Quinolinate => CO2 + Nicotinate D-ribonucleotide + Diphosphate | cytosol | 2.4.2.19 | WP_045364362.1 | -
HBZOPT: Hydroxybenzoate octaprenyltransferase | 4-Hydroxybenzoate + All-trans-Octaprenyl diphosphate => 3-Octaprenyl-4-hydroxybenzoate + Diphosphate | cytosol | 2.5.1.39 | WP_045363758.1 | -
OPHBDC: Octaprenyl-hydroxybenzoate decarboxylase | 3-Octaprenyl-4-hydroxybenzoate + H+ => 2-Octaprenylphenol + CO2 | cytosol | 4.1.1.98 | WP_045363654.1 or WP_045365953.1 or (WP_045363654.1 and WP_045365953.1) | -
OPHHX: 2-Octaprenylphenol hydroxylase | 2-Octaprenylphenol + 0.5 O2 => 2-Octaprenyl-6-hydroxyphenol | cytosol | - | WP_045363309.1 | -
UDCPDPS: Undecaprenyl diphosphate synthase | Farnesyl diphosphate + 8 Isopentenyl diphosphate => 8 Diphosphate + Undecaprenyl diphosphate | cytosol | 2.5.1, 2.5.1.31, 2.5.1. | WP_045362693.1 | -
IPDPS: 1-hydroxy-2-methyl-2-(E)-butenyl 4-diphosphate reductase (ipdp) | H+ + 1-hydroxy-2-methyl-2-(E)-butenyl 4-diphosphate + NADH => H2O + Isopentenyl diphosphate + NAD+ | cytosol | 1.17.1.2 | WP_026921289.1 or WP_045364383.1 | -
PDX5PS: Pyridoxine 5'-phosphate synthase | 1-deoxy-D-xylulose 5-phosphate + NAD+ + O-Phospho-4-hydroxy-L-threonine => CO2 + H+ + 2 H2O + NADH + Pyridoxine 5'-phosphate + Phosphate | cytosol | - | WP_045362986.1 and WP_045364692.1 | -
PDX5POi: Pyridoxine 5'-phosphate oxidase | O2 + Pyridoxine 5'-phosphate => Hydrogen peroxide + Pyridoxal 5'-phosphate | cytosol | 1.4.3.5 | WP_045363091.1 | -
ALATA_D2: D-alanine transaminase | D-Alanine + Pyridoxal 5'-phosphate => Pyridoxamine 5'-phosphate + Pyruvate | cytosol | - | WP_026921316.1 | -
PYAM5PO: Pyridoxamine 5'-phosphate oxidase | H2O + O2 + Pyridoxamine 5'-phosphate => Hydrogen peroxide + Ammonium + Pyridoxal 5'-phosphate | cytosol | 1.4.3.5 | WP_045363091.1 | -
ALATA_L2: Alanine transaminase | L-Alanine + Pyridoxal 5'-phosphate => Pyridoxamine 5'-phosphate + Pyruvate | cytosol | - | WP_026921316.1 | -
THZPSN: Thiazole phosphate synthesis | ATP + L-Cysteine + 1-deoxy-D-xylulose 5-phosphate + L-Tyrosine => 4-Methyl-5-(2-phosphoethyl)-thiazole + L-Alanine + AMP + CO2 + H+ + H2O + Diphosphate + 4-Hydroxy-benzyl alcohol | cytosol | - | WP_045362437.1 or WP_045363672.1 | -
TMPPP: Thiamine-phosphate diphosphorylase | 2-Methyl-4-amino-5-hydroxymethylpyrimidine diphosphate + 4-Methyl-5-(2-phosphoethyl)-thiazole + H+ => Diphosphate + Thiamin monophosphate | cytosol | 2.5.1.3 | WP_045362439.1 | -
TMPK: Thiamine-phosphate kinase | ATP + Thiamin monophosphate => ADP + Thiamine diphosphate | cytosol | 2.7.4.16 | WP_045363672.1 | -
GLUTRS: Glutamyl-tRNA synthetase | ATP + L-Glutamate + TRNA (Glu) => AMP + L-Glutamyl-tRNA(Glu) + Diphosphate | cytosol | 6.1.1.24 | WP_045362055.1 | -
GLUTRR: Glutamyl-tRNA reductase | L-Glutamyl-tRNA(Glu) + H+ + NADPH => L-Glutamate 1-semialdehyde + NADP+ + TRNA (Glu) | cytosol | 1.2.1.70 | WP_045363039.1 | -
G1SAT: Glutamate-1-semialdehyde aminotransferase | L-Glutamate 1-semialdehyde <=> 5-Amino-4-oxopentanoate | cytosol | 5.4.3.8 | WP_045363636.1 | -
PPBNGS: Porphobilinogen synthase | 2 5-Amino-4-oxopentanoate => H+ + 2 H2O + Porphobilinogen | cytosol | 4.2.1.24 | WP_045363454.1 | -
HMBS: Hydroxymethylbilane synthase | H2O + 4 Porphobilinogen => Hydroxymethylbilane + 4 Ammonium | cytosol | 4.3.1.8 | WP_045362205.1 | -
UPP3S: Uroporphyrinogen-III synthase | Hydroxymethylbilane => H2O + Uroporphyrinogen III | cytosol | 4.2.1.75 | - | -
UPPDC1: Uroporphyrinogen decarboxylase (uroporphyrinogen III) | 4 H+ + Uroporphyrinogen III => 4 CO2 + Coproporphyrinogen III | cytosol | 4.1.1.37 | WP_045363881.1 | -
CPPPGO: Coproporphyrinogen oxidase (O2 required) | Coproporphyrinogen III + 2 H+ + O2 => 2 CO2 + 2 H2O + Protoporphyrinogen IX | cytosol | 1.3.3.3 | WP_034956369.1 | -
PPPGO: Protoporphyrinogen oxidase (aerobic) | 1.5 O2 + Protoporphyrinogen IX => 3 H2O + Protoporphyrin | cytosol | 1.3.3.4 | WP_034956937.1 or WP_081953510.1 | -
FCLT: Ferrochelatase | Fe2+ + Protoporphyrin => 2 H+ + Protoheme | cytosol | 4.99.1.1 | WP_045363734.1 | -
CPPPGO2: Oxygen Independent coproporphyrinogen-III oxidase | 2 S-Adenosyl-L-methionine + Coproporphyrinogen III => 2 CO2 + 2 5'-Deoxyadenosine + 2 L-Methionine + Protoporphyrinogen IX | cytosol | 1.3.99.22 | WP_045363146.1 | -
5DOAN: 5'-deoxyadenosine nuclosidase | 5'-Deoxyadenosine + H2O => 5'-deoxyribose + Adenine | cytosol | - | - | -
OHPBAT: O-Phospho-4-hydroxy-L-threonine:2-oxoglutarate aminotransferase | L-Glutamate + 2-Oxo-3-hydroxy-4-phosphobutanoate <=> 2-Oxoglutarate + O-Phospho-4-hydroxy-L-threonine | cytosol | 2.6.1.52 | WP_045365010.1 | -
AMMQLT8: S-adenosylmethione:2-demthylmenaquinole methyltransferase (menaquinone 8) | 2-Demethylmenaquinol 8 + S-Adenosyl-L-methionine => S-Adenosyl-L-homocysteine + H+ + Menaquinol 8 | cytosol | 2.1.1.163 | WP_045362810.1 | -
AMPMS: 4-amino-2-methyl-5-phosphomethylpyrimidine synthetase | 5-amino-1-(5-phospho-D-ribosyl)imidazole + H2O => 4-Amino-2-methyl-5-phosphomethylpyrimidine + 2 Formate + 4 H+ | cytosol | - | WP_045361759.1 | -
PMPK: Phosphomethylpyrimidine kinase | 4-Amino-2-methyl-5-phosphomethylpyrimidine + ATP => 2-Methyl-4-amino-5-hydroxymethylpyrimidine diphosphate + ADP | cytosol | 2.7.4.7 | WP_045362510.1 | -
AMPMS2: 4-amino-2-methyl-5-phosphomethylpyrimidine synthetase | 5-amino-1-(5-phospho-D-ribosyl)imidazole + H2O + NAD+ => 4-Amino-2-methyl-5-phosphomethylpyrimidine + 2 Formate + 3 H+ + NADH | cytosol | - | WP_045361759.1 | -
ASP1DC: Aspartate 1-decarboxylase | L-Aspartate + H+ => Beta-Alanine + CO2 | cytosol | 4.1.1.15 | WP_045362159.1 | -
PANTS: Pantothenate synthase | Beta-Alanine + ATP + (R)-Pantoate => AMP + H+ + (R)-Pantothenate + Diphosphate | cytosol | 6.3.2.1 | WP_045362161.1 | -
PNTK: Pantothenate kinase | ATP + (R)-Pantothenate => D-4'-Phosphopantothenate + ADP + H+ | cytosol | 2.7.1.33 | WP_045364116.1 | -
PPNCL2: Phosphopantothenate-cysteine ligase | D-4'-Phosphopantothenate + CTP + L-Cysteine => N-((R)-4-Phosphopantothenoyl)-L-cysteine + CMP + H+ + Diphosphate | cytosol | 6.3.2.5 | WP_045364513.1 | -
PPCDC: Phosphopantothenoylcysteine decarboxylase | N-((R)-4-Phosphopantothenoyl)-L-cysteine + H+ => CO2 + Pantetheine 4'-phosphate | cytosol | 4.1.1.36 | WP_045364513.1 | -
PTPATi: Pantetheine-phosphate adenylyltransferase | ATP + H+ + Pantetheine 4'-phosphate => Dephospho-CoA + Diphosphate | cytosol | 2.7.7.3 | WP_026921553.1 | -
DPCOAK: Dephospho-CoA kinase | ATP + Dephospho-CoA => ADP + CoA + H+ | cytosol | 2.7.1.24 | WP_045363512.1 | -
ASPO3: L-aspartate oxidase | L-Aspartate + Ubiquinone-8 => H+ + Iminoaspartate + Ubiquinol-8 | cytosol | - | WP_045364373.1 | -
ASPO5: L-aspartate oxidase | L-Aspartate + Fumarate => H+ + Iminoaspartate + Succinate | cytosol | 1.5.99 | WP_045364373.1 | -
ASPO6: L-aspartate oxidase | L-Aspartate + O2 => H+ + Hydrogen peroxide + Iminoaspartate | cytosol | 1.4.3.16 | WP_045364373.1 | -
BTS2: Biotin synthase (ala-L producing) | L-Cysteine + Dethiobiotin => L-Alanine + Biotin + 2 H+ | cytosol | - | WP_026921740.1 | -
BTS3r: Biotin synthase | Dethiobiotin + 2 Sulfur <=> Biotin + Hydrogen sulfide | cytosol | 2.8.1.6 | - | -
BTS4: Biotin synthase | S-Adenosyl-L-methionine + Dethiobiotin + Sulfur => Biotin + 5'-Deoxyadenosine + H+ + L-Methionine | cytosol | 2.8.1.6 | WP_026921740.1 | -
CHRPL: Chorismate pyruvate lyase | Chorismate => 4-Hydroxybenzoate + Pyruvate | cytosol | 4.1.3.40 | WP_045365775.1 | -
DB4PS: 3,4-Dihydroxy-2-butanone-4-phosphate synthase | D-Ribulose 5-phosphate => 3,4-dihydroxy-2-butanone 4-phosphate + Formate + H+ | cytosol | 4.1.99.12 | WP_045363645.1 | -
RBFSa: Riboflavin synthase | 4-(1-D-Ribitylamino)-5-aminouracil + 3,4-dihydroxy-2-butanone 4-phosphate => 6,7-Dimethyl-8-(1-D-ribityl)lumazine + 2 H2O + Phosphate | cytosol | 2.5.1.78 | WP_045363648.1 | -
RBFSb: Riboflavin synthase | 2 6,7-Dimethyl-8-(1-D-ribityl)lumazine => 4-(1-D-Ribitylamino)-5-aminouracil + Riboflavin | cytosol | 2.5.1.9 | WP_045363642.1 or WP_045363648.1 | -
RBFK: Riboflavin kinase | ATP + Riboflavin => ADP + FMN + H+ | cytosol | 2.7.1.26 | WP_045364523.1 | -
FMNAT: FMN adenylyltransferase | ATP + FMN + H+ => FAD + Diphosphate | cytosol | 2.7.7.2 | WP_045364523.1 | -
DHBSH_1: 2 3 dihydroxybenzoylserine hydrolase | 2,3-dihydroxybenzoylserine + H2O => 2,3-Dihydroxybenzoate + H+ + L-Serine | cytosol | - | - | -
DHBSr: 2,3-dihydroxybenzoate adenylate synthase | 2,3-Dihydroxybenzoate + ATP => (2,3-Dihydroxybenzoyl)adenylate + Diphosphate | cytosol | 2.7.7.58 | - | -
ENTCS_1: Enterochelin synthase | 3 (2,3-Dihydroxybenzoyl)adenylate + 3 L-seryl-AMP => 6 AMP + Enterochelin + 6 H+ | cytosol | - | - | -
SERASr: (L-seryl)adenylate synthase | ATP + H+ + L-Serine <=> Diphosphate + L-seryl-AMP | cytosol | - | WP_045362301.1 or WP_081953460.1 | -
E4PD: Erythrose 4-phosphate dehydrogenase | D-Erythrose 4-phosphate + H2O + NAD+ <=> 4-Phospho-D-erythronate + 2 H+ + NADH | cytosol | 1.2.1.72 | - | -
PERD: Erythronate 4-phosphate (4per) dehydrogenase | 4-Phospho-D-erythronate + NAD+ <=> H+ + NADH + 2-Oxo-3-hydroxy-4-phosphobutanoate | cytosol | 1.1.1.290 | - | -
GDPDPK: GDP diphosphokinase | ATP + GDP => AMP + H+ + Guanosine 3',5'-bis(diphosphate) | cytosol | 2.7.6.5 | WP_045363152.1 | -
PPGPPDP: Guanosine-3',5'-bis(diphosphate) 3'-diphosphatase | H2O + Guanosine 3',5'-bis(diphosphate) => GDP + Diphosphate | cytosol | 3.1.7.2 | WP_045363152.1 | -
GTHOr: Glutathione oxidoreductase | Oxidized glutathione + H+ + NADPH <=> 2 Reduced glutathione + NADP+ | cytosol | 1.8.1.7 | - | -
GTPCI: GTP cyclohydrolase I | GTP + H2O => 2-Amino-4-hydroxy-6-(erythro-1,2,3-trihydroxypropyl)dihydropteridine triphosphate + Formate + H+ | cytosol | 3.5.4.16 | WP_026920661.1 | -
DNTPPA: Dihydroneopterin triphosphate pyrophosphatase | 2-Amino-4-hydroxy-6-(erythro-1,2,3-trihydroxypropyl)dihydropteridine triphosphate + H2O => Dihydroneopterin monophosphate + H+ + Diphosphate | cytosol | 3.6.1.67 | WP_026922093.1 or WP_045363303.1 or WP_045363488.1 or WP_081953557.1 | -
DNMPPA: Dihydroneopterin monophosphate dephosphorylase | Dihydroneopterin monophosphate + H2O => Dihydroneopterin + Phosphate | cytosol | 3.6.1.- | WP_045363488.1 or WP_081953557.1 | -
DHNPA2r: Dihydroneopterin aldolase reversible | Dihydroneopterin <=> 6-hydroxymethyl dihydropterin + Glycolaldehyde | cytosol | 4.1.2.25 | WP_045362442.1 or WP_045363779.1 | -
HPPK2: 6-hydroxymethyl-dihydropterin pyrophosphokinase | 6-hydroxymethyl dihydropterin + ATP => 6-hydroxymethyl-dihydropterin pyrophosphate + AMP + H+ | cytosol | 2.7.6.3 | - | -
GTPCII2: GTP cyclohydrolase II (25drapp) | GTP + 3 H2O => 2,5-Diamino-6-(ribosylamino)-4-(3H)-pyrimidinone 5'-phosphate + Formate + 2 H+ + Diphosphate | cytosol | 3.5.4.25 | - | -
DHPPDA2: Diaminohydroxyphosphoribosylaminopryrimidine deaminase (25drapp) | 2,5-Diamino-6-(ribosylamino)-4-(3H)-pyrimidinone 5'-phosphate + H+ + H2O => 5-Amino-6-(5'-phosphoribosylamino)uracil + Ammonium | cytosol | 3.5.4.26 | WP_045363639.1 | -
APRAUR: 5-amino-6-(5-phosphoribosylamino)uracil reductase | 5-Amino-6-(5'-phosphoribosylamino)uracil + H+ + NADPH => 5-Amino-6-(5'-phosphoribitylamino)uracil + NADP+ | cytosol | 1.1.1.193 | WP_045363639.1 | -
PMDPHT: Pyrimidine phosphatase | 5-Amino-6-(5'-phosphoribitylamino)uracil + H2O => 4-(1-D-Ribitylamino)-5-aminouracil + Phosphate | cytosol | 3.1.3.- | - | -
GTPDPK: GTP diphosphokinase | ATP + GTP => AMP + Guanosine 3'-diphosphate 5'-triphosphate + H+ | cytosol | 2.7.6.5 | WP_045365442.1 | -
GDPTPDP: Guanosine 3'-diphosphate 5'-triphosphate 3'-diphosphatase | Guanosine 3'-diphosphate 5'-triphosphate + H2O => GTP + Diphosphate | cytosol | 3.1.7.2 | WP_045363152.1 | -
HMPK1: Hydroxymethylpyrimidine kinase (ATP) | 4-Amino-5-hydroxymethyl-2-methylpyrimidine + ATP => 4-Amino-2-methyl-5-phosphomethylpyrimidine + ADP + H+ | cytosol | 2.7.1.49 | WP_045362510.1 | -
LIPOCT: Lipoyl(octanoyl) transferase | H+ + Octanoyl-ACP (n-C8:0ACP) => Acyl carrier protein + Octanoate (protein bound) | cytosol | - | WP_081953596.1 | -
LIPOS: Lipoate synthase | [4Fe-4S] iron-sulfur cluster + 2 S-Adenosyl-L-methionine + H+ + NAD+ + Octanoate (protein bound) => [2Fe-2S] iron-sulfur cluster + 2 5'-Deoxyadenosine + 2 Fe2+ + Lipoate (protein bound) + 2 L-Methionine + NADH | cytosol | - | WP_045364041.1 | -
BTS5: Biotin synthase | [2Fe-2S] iron-sulfur cluster + S-Adenosyl-L-methionine + Dethiobiotin => [2Fe-1S] desulfurated iron-sulfur cluster + Biotin + 5'-Deoxyadenosine + H+ + L-Methionine | cytosol | - | WP_026921740.1 | -
I2FE2SR: ISC [2Fe-2S] regeneration | [2Fe-1S] desulfurated iron-sulfur cluster + IscS with bound sulfur + IscU scaffold protein => 4 H+ + IscS sulfur acceptor protein + IscU with bound [2Fe-2S] cluster | cytosol | - | WP_026920579.1 and WP_045362242.1 | -
ICYSDS: ISC Cysteine desulfuration | L-Cysteine + IscS sulfur acceptor protein => L-Alanine + IscS with bound sulfur | cytosol | - | WP_045362242.1 | -
I2FE2SS2: ISC [2Fe-2S] Synthesis II | FADH2 + 2 Fe2+ + 2 IscS with bound sulfur + IscU with bound [2Fe-2S] cluster => FAD + 6 H+ + 2 IscS sulfur acceptor protein + IscU with two bound [2Fe-2S] clusters | cytosol | - | WP_026920579.1 and WP_045362242.1 and WP_045363424.1 | -
I4FE4SR: ISC [4Fe-4S] Reduction | FADH2 + 2 H+ + IscU with two bound [2Fe-2S] clusters => FAD + IscU with bound [4Fe-4S] cluster | cytosol | - | WP_026920579.1 | -
I4FE4ST: ISC [4Fe-4S] Transfer | 4 H+ + IscU with bound [4Fe-4S] cluster => [4Fe-4S] iron-sulfur cluster + IscU scaffold protein | cytosol | - | WP_026920579.1 and WP_045362244.1 | -
I2FE2ST: ISC [2Fe-2S] Transfer | 4 H+ + IscU with bound [2Fe-2S] cluster => [2Fe-2S] iron-sulfur cluster + IscU scaffold protein | cytosol | - | WP_026920579.1 and WP_045362244.1 | -
MOHMT: 3-methyl-2-oxobutanoate hydroxymethyltransferase | 3-Methyl-2-oxobutanoate + H2O + 5,10-Methylenetetrahydrofolate => 2-Dehydropantoate + 5,6,7,8-Tetrahydrofolate | cytosol | 2.1.2.11 | WP_081953542.1 | -
DPR: 2-dehydropantoate 2-reductase | 2-Dehydropantoate + H+ + NADPH => NADP+ + (R)-Pantoate | cytosol | 1.1.1.169 | - | -
NADDP: NAD diphosphatase | H2O + NAD+ => AMP + 2 H+ + NMN | cytosol | 3.6.1.9 | WP_045362784.1 | -
NMNAT: Nicotinamide-nucleotide adenylyltransferase | ATP + H+ + NMN => NAD+ + Diphosphate | cytosol | 2.7.7.18 | WP_045362537.1 | -
NADK: NAD kinase | ATP + NAD+ => ADP + H+ + NADP+ | cytosol | 2.7.1.23 | WP_045366071.1 | -
NADS1: NAD synthase (nh3) | ATP + Deamino-NAD+ + Ammonium => AMP + H+ + NAD+ + Diphosphate | cytosol | 6.3.1.5 | WP_045364602.1 or WP_045365123.1 | -
NPHS: Naphthoate synthase | O-Succinylbenzoyl-CoA => CoA + 1,4-Dihydroxy-2-naphthoate | cytosol | 4.1.3.36 | - | -